A KEGG organism pathway
Organism: Candidatus Phytoplasma asiaticum (Prokaryotes > Bacteria > Mycoplasmatota > Phytoplasma)
Projected from a reference pathway through KEGG orthologs, so not all of it need apply to this organism.
Only part of this genome's gene assignments is listed here.

Reactions
L-Tyrosine => L-Tyrosyl-tRNA(Tyr). ATP + L-Tyrosine + tRNA(Tyr) <=> AMP + Diphosphate + L-Tyrosyl-tRNA(Tyr) (R02918, EC 6.1.1.1). Catalysed by tyrosyl-tRNA synthetase: tyrS (H7686_0000430).
L-Alanine => L-Alanyl-tRNA. ATP + L-Alanine + tRNA(Ala) <=> AMP + Diphosphate + L-Alanyl-tRNA (R03038, EC 6.1.1.7). Catalysed by alanyl-tRNA synthetase: alaS (H7686_0001590).
L-Arginine => L-Arginyl-tRNA(Arg). ATP + L-Arginine + tRNA(Arg) <=> AMP + Diphosphate + L-Arginyl-tRNA(Arg) (R03646, EC 6.1.1.19). Catalysed by arginyl-tRNA synthetase: argS (H7686_0002015).
L-Cysteine => L-Cysteinyl-tRNA(Cys). ATP + L-Cysteine + tRNA(Cys) <=> AMP + Diphosphate + L-Cysteinyl-tRNA(Cys) (R03650, EC 6.1.1.16). Catalysed by cysteinyl-tRNA synthetase: cysS (H7686_0000530).
L-Glutamine => Glutaminyl-tRNA. ATP + L-Glutamine + tRNA(Gln) <=> AMP + Diphosphate + Glutaminyl-tRNA (R03652, EC 6.1.1.18). Catalysed by glutaminyl-tRNA synthetase: glnS (H7686_0001465).
Glycine => Glycyl-tRNA(Gly). ATP + Glycine + tRNA(Gly) <=> AMP + Diphosphate + Glycyl-tRNA(Gly) (R03654, EC 6.1.1.14). Catalysed by glycyl-tRNA synthetase: H7686_0001620.
L-Histidine => L-Histidyl-tRNA(His). ATP + L-Histidine + tRNA(His) <=> AMP + Diphosphate + L-Histidyl-tRNA(His) (R03655, EC 6.1.1.21). Catalysed by histidyl-tRNA synthetase: hisS (H7686_0001185).
L-Isoleucine => L-Isoleucyl-tRNA(Ile). ATP + L-Isoleucine + tRNA(Ile) <=> AMP + Diphosphate + L-Isoleucyl-tRNA(Ile) (R03656, EC 6.1.1.5). Catalysed by isoleucyl-tRNA synthetase: ileS (H7686_0002560).
L-Leucine => L-Leucyl-tRNA. ATP + L-Leucine + tRNA(Leu) <=> AMP + Diphosphate + L-Leucyl-tRNA (R03657, EC 6.1.1.4). Catalysed by leucyl-tRNA synthetase: leuS (H7686_0000830).
L-Lysine => L-Lysyl-tRNA. ATP + L-Lysine + tRNA(Lys) <=> AMP + Diphosphate + L-Lysyl-tRNA (R03658, EC 6.1.1.6). Catalysed by lysyl-tRNA synthetase, class II: lysS (H7686_0000715), lysS (H7686_0002135).
L-Phenylalanine => L-Phenylalanyl-tRNA(Phe). ATP + L-Phenylalanine + tRNA(Phe) <=> AMP + Diphosphate + L-Phenylalanyl-tRNA(Phe) (R03660, EC 6.1.1.20). Catalysed by phenylalanyl-tRNA synthetase alpha chain: pheS (H7686_0002205); phenylalanyl-tRNA synthetase beta chain: pheT (H7686_0002210).
L-Proline => L-Prolyl-tRNA(Pro). ATP + L-Proline + tRNA(Pro) <=> AMP + Diphosphate + L-Prolyl-tRNA(Pro) (R03661, EC 6.1.1.15). Catalysed by prolyl-tRNA synthetase: proS (H7686_0000360).
L-Serine => L-Seryl-tRNA(Ser). ATP + L-Serine + tRNA(Ser) <=> AMP + Diphosphate + L-Seryl-tRNA(Ser) (R03662, EC 6.1.1.11). Catalysed by seryl-tRNA synthetase: serS (H7686_0002030).
L-Threonine => L-Threonyl-tRNA(Thr). ATP + L-Threonine + tRNA(Thr) <=> AMP + Diphosphate + L-Threonyl-tRNA(Thr) (R03663, EC 6.1.1.3). Catalysed by threonyl-tRNA synthetase: thrS (H7686_0000200).
L-Tryptophan => L-Tryptophanyl-tRNA(Trp). ATP + L-Tryptophan + tRNA(Trp) <=> AMP + Diphosphate + L-Tryptophanyl-tRNA(Trp) (R03664, EC 6.1.1.2). Catalysed by tryptophanyl-tRNA synthetase: trpS (H7686_0002620).
L-Aspartate => L-Aspartyl-tRNA(Asp). tRNA(Asp) + L-Aspartate + ATP <=> L-Aspartyl-tRNA(Asp) + Diphosphate + AMP (R05577, EC 6.1.1.12). Catalysed by aspartyl-tRNA synthetase: aspS (H7686_0001190).
L-Glutamate => L-Glutamyl-tRNA(Glu). tRNA(Glu) + L-Glutamate + ATP <=> L-Glutamyl-tRNA(Glu) + Diphosphate + AMP (R05578, EC 6.1.1.17). Catalysed by glutamyl-tRNA synthetase: gltX (H7686_0000525).
L-Serine => L-Seryl-tRNA(Sec). ATP + L-Serine + tRNA(Sec) <=> AMP + Diphosphate + L-Seryl-tRNA(Sec) (R08218, EC 6.1.1.11). Catalysed by seryl-tRNA synthetase: serS.

The pathway described above: Aminoacyl-tRNA biosynthesis - Candidatus Phytoplasma asiaticum
KEGG pathway pphy00970
Class: Genetic Information Processing > Translation
